FAD biosynthesis in Ramlibacter tataouinensis TTB310

Class: Cofactor biosynthesis. Proteins placed by automatic annotation (unreviewed entries).

Sub-pathway: FAD from FMN
Step 1 of 1: FAD synthase (EC 2.7.7.2); riboflavin kinase (EC 2.7.1.26). Genes: ribF (Rta_31780, F5XXF4)
  FMN + ATP + H(+) = FAD + diphosphate [RHEA:17237]
  riboflavin + ATP = FMN + ADP + H(+) [RHEA:14357]
